A KEGG organism pathway
Organism: Roseburia rectibacter (Prokaryotes > Bacteria > Clostridia > Roseburia)
Genes are placed on KEGG's reference pathway by orthology. The organism may not use every step.

[Reaction sequence 1 (genes listed for only part of it)]
(1) L-Aspartate => 4-Phospho-L-aspartate. ATP + L-Aspartate <=> ADP + 4-Phospho-L-aspartate (R00480, EC 2.7.2.4). Catalysed by aspartate kinase: H8S51_002810.
(2) 4-Phospho-L-aspartate => L-Aspartate 4-semialdehyde. L-Aspartate 4-semialdehyde + Orthophosphate + NADP+ <=> 4-Phospho-L-aspartate + NADPH + H+ (R02291, EC 1.2.1.11). Catalysed by aspartate-semialdehyde dehydrogenase: asd (H8S51_010840).
(3) L-Aspartate 4-semialdehyde <=> L-Homoserine. L-Homoserine + NAD+ <=> L-Aspartate 4-semialdehyde + NADH + H+ (R01773, EC 1.1.1.3). Catalysed by homoserine dehydrogenase: H8S51_016245. Alternatively: L-Homoserine + NADP+ <=> L-Aspartate 4-semialdehyde + NADPH + H+ (R01775, EC 1.1.1.3). Catalysed by homoserine dehydrogenase: H8S51_016245.
(4) L-Homoserine <=> O-Succinyl-L-homoserine. Succinyl-CoA + L-Homoserine <=> CoA + O-Succinyl-L-homoserine (R01777, EC 2.3.1.46). Catalysed by homoserine O-succinyltransferase/O-acetyltransferase: metA (H8S51_011295).
(5) O-Succinyl-L-homoserine => L-Cystathionine. O-Succinyl-L-homoserine + L-Cysteine <=> L-Cystathionine + Succinate (R03260, EC 2.5.1.48). Catalysed by cystathionine gamma-synthase: H8S51_012145.
(6) From the product of step 3: L-Homoserine => O-Phospho-L-homoserine. Reaction R01771. No gene is listed for this step.
(7) O-Phospho-L-homoserine => L-Cystathionine. Reaction R13363. No gene is listed for this step.
(8) L-Cystathionine => L-Homocysteine. L-Cystathionine + H2O <=> L-Homocysteine + Ammonia + Pyruvate (R01286, EC 4.4.1.13). Catalysed by cysteine-S-conjugate beta-lyase: H8S51_011480.
(9) L-Homocysteine => L-Methionine. 5-Methyltetrahydrofolate + L-Homocysteine <=> Tetrahydrofolate + L-Methionine (R00946, EC 2.1.1.13). Catalysed by 5-methyltetrahydrofolate--homocysteine methyltransferase: H8S51_005960.

[Reaction sequence 2]
(1) L-Serine <=> O-Acetyl-L-serine. L-Serine + Acetyl-CoA <=> O-Acetyl-L-serine + CoA (R00586, EC 2.3.1.30). Catalysed by serine O-acetyltransferase: cysE (H8S51_006000).
(2) O-Acetyl-L-serine + Hydrogen sulfide => L-Cysteine. O-Acetyl-L-serine + Hydrogen sulfide <=> L-Cysteine + Acetate (R00897, EC 2.5.1.47). Catalysed by cysteine synthase: cysK (H8S51_017290).

[Reaction sequence 3 (genes listed for only part of it)]
(1) L-Methionine => S-Adenosyl-L-methionine. Orthophosphate + Diphosphate + S-Adenosyl-L-methionine <=> ATP + L-Methionine + H2O (R00177, EC 2.5.1.6). Catalysed by S-adenosylmethionine synthetase: metK (H8S51_003445).
(2) S-Adenosyl-L-methionine => S-Adenosyl-L-homocysteine. Reaction R10404. No gene is listed for this step.
(3) S-Adenosyl-L-homocysteine => S-Ribosyl-L-homocysteine. S-Adenosyl-L-homocysteine + H2O <=> S-Ribosyl-L-homocysteine + Adenine (R00194, EC 3.2.2.9). Catalysed by adenosylhomocysteine nucleosidase: H8S51_013395.
(4) S-Ribosyl-L-homocysteine => L-Homocysteine. S-Ribosyl-L-homocysteine <=> (S)-4,5-Dihydroxypentane-2,3-dione + L-Homocysteine (R01291, EC 4.4.1.21). Catalysed by S-ribosylhomocysteine lyase: H8S51_013400.
(5) L-Homocysteine => L-Cystathionine. Reaction R10305. No gene is listed for this step.
(6) L-Cystathionine <=> L-Cysteine. Reaction R01001. No gene is listed for this step.

[Further reactions]
S-Adenosylmethioninamine => 5'-Methylthioadenosine. S-Adenosylmethioninamine + Putrescine <=> 5'-Methylthioadenosine + Spermidine (R01920, EC 2.5.1.16). Catalysed by spermidine synthase: speE (H8S51_012665).
5'-Methylthioadenosine => 5-Methylthio-D-ribose. 5'-Methylthioadenosine + H2O <=> Adenine + 5-Methylthio-D-ribose (R01401, EC 3.2.2.9). Catalysed by adenosylhomocysteine nucleosidase: H8S51_013395.
5'-Methylthioadenosine => S-Methyl-5-thio-D-ribose 1-phosphate. 5'-Methylthioadenosine + Orthophosphate <=> Adenine + S-Methyl-5-thio-D-ribose 1-phosphate (R01402, EC 2.4.2.28). Catalysed by purine-nucleoside/S-methyl-5'-thioadenosine phosphorylase / adenosine deaminase: pgeF (H8S51_013195).
S-Methyl-5-thio-D-ribose 1-phosphate <=> S-Methyl-5-thio-D-ribulose 1-phosphate (R04420, EC 5.3.1.23). Catalysed by methylthioribose-1-phosphate isomerase: mtnA (H8S51_004120).
S-Adenosyl-L-methionine => S-Adenosyl-L-homocysteine. S-Adenosyl-L-methionine + DNA cytosine <=> S-Adenosyl-L-homocysteine + 5-Methylcytosine in DNA (R04858, EC 2.1.1.37). Catalysed by DNA (cytosine-5)-methyltransferase 1: H8S51_016070, H8S51_016075.
Methanethiol => L-Methionine. O-Acetyl-L-homoserine + Methanethiol <=> L-Methionine + Acetate (R00651, EC 2.5.1.49). Catalysed by O-acetylhomoserine (thiol)-lyase: H8S51_003140, H8S51_017295, H8S51_017525.
5'-Methylthioadenosine => 5'-S-Methyl-5'-thioinosine. 5'-Methylthioadenosine + H2O <=> 5'-S-Methyl-5'-thioinosine + Ammonia (R09660, EC 3.5.4.31). Catalysed by 5-methylthioadenosine/S-adenosylhomocysteine deaminase: H8S51_008130.
S-Inosyl-L-homocysteine => S-Adenosyl-L-homocysteine. S-Adenosyl-L-homocysteine + H2O <=> S-Inosyl-L-homocysteine + Ammonia (R00193, EC 3.5.4.28). Catalysed by 5-methylthioadenosine/S-adenosylhomocysteine deaminase: H8S51_008130.
L-Homoserine => O-Acetyl-L-homoserine. Acetyl-CoA + L-Homoserine <=> CoA + O-Acetyl-L-homoserine (R01776, EC 2.3.1.31). Catalysed by homoserine O-succinyltransferase/O-acetyltransferase: metA.
O-Acetyl-L-homoserine => L-Homocysteine. O-Acetyl-L-homoserine + Hydrogen sulfide <=> L-Homocysteine + Acetate (R01287, EC 2.5.1.49). Catalysed by O-acetylhomoserine (thiol)-lyase: H8S51_003140, H8S51_017295, H8S51_017525.
O-Acetyl-L-homoserine => L-Homocysteine. O-Acetyl-L-homoserine + Thiosulfate + Thioredoxin + H+ <=> L-Homocysteine + Sulfite + Thioredoxin disulfide + Acetate (R02026). Catalysed by cystathionine gamma-synthase: H8S51_012145; O-acetylhomoserine (thiol)-lyase: H8S51_003140, H8S51_017295, H8S51_017525.
O-Acetyl-L-homoserine => L-Cystathionine. O-Acetyl-L-homoserine + L-Cysteine <=> L-Cystathionine + Acetate (R03217, EC 2.5.1.48). Catalysed by cystathionine gamma-synthase: H8S51_012145.
O-Succinyl-L-homoserine => 2-Oxobutanoate. O-Succinyl-L-homoserine + H2O <=> 2-Oxobutanoate + Succinate + Ammonia (R00999, EC 2.5.1.48). Catalysed by cystathionine gamma-synthase: H8S51_012145.
2-Oxobutanoate <=> (S)-2-Aminobutanoate. (S)-2-Aminobutanoate + 2-Oxoglutarate <=> 2-Oxobutanoate + L-Glutamate (R10991, EC 2.6.1.42). Catalysed by branched-chain amino acid aminotransferase: H8S51_014940.
O-Succinyl-L-homoserine => L-Homocysteine. O-Succinyl-L-homoserine + Hydrogen sulfide <=> L-Homocysteine + Succinate (R01288, EC 2.5.1.48). Catalysed by cystathionine gamma-synthase: H8S51_012145.
L-Cysteine <=> Pyruvate. L-Cysteine + H2O <=> Hydrogen sulfide + Pyruvate + Ammonia (R00782, EC 4.4.1.13). Catalysed by cysteine-S-conjugate beta-lyase: H8S51_011480.
3-Sulfino-L-alanine => 3-Sulfinylpyruvate. 3-Sulfino-L-alanine + 2-Oxoglutarate <=> 3-Sulfinylpyruvate + L-Glutamate (R02619, EC 2.6.1.1). Catalysed by aspartate aminotransferase: H8S51_006245.
Mercaptopyruvate => 3-Mercaptolactate. 3-Mercaptolactate + NAD+ <=> Mercaptopyruvate + NADH + H+ (R03104, EC 1.1.1.27). Catalysed by L-lactate dehydrogenase: H8S51_011325, H8S51_017435.
L-Cysteine <=> Mercaptopyruvate. L-Cysteine + 2-Oxoglutarate <=> Mercaptopyruvate + Glutamate (R00896, EC 2.6.1.1). Catalysed by aspartate aminotransferase: H8S51_006245.
L-Cysteate <=> 3-Sulfopyruvate. L-Cysteate + 2-Oxoglutarate <=> 3-Sulfopyruvate + L-Glutamate (R02433, EC 2.6.1.1). Catalysed by aspartate aminotransferase: H8S51_006245.
L-Cystine => Thiocysteine. L-Cystine + H2O <=> Pyruvate + Ammonia + Thiocysteine (R02408, EC 4.4.1.13). Catalysed by cysteine-S-conjugate beta-lyase: H8S51_011480.
L-Serine => Dehydroalanine. L-Serine <=> Dehydroalanine + H2O (R00590, EC 4.3.1.17). Catalysed by L-serine dehydratase: sdaAA (H8S51_017105), sdaAB (H8S51_017110).
O-Phospho-L-serine <=> 3-Phosphonooxypyruvate. O-Phospho-L-serine + 2-Oxoglutarate <=> 3-Phosphonooxypyruvate + L-Glutamate (R04173, EC 2.6.1.52). Catalysed by phosphoserine aminotransferase: serC (H8S51_012815).
3-Phosphonooxypyruvate <=> 3-Phospho-D-glycerate. 3-Phospho-D-glycerate + NAD+ <=> 3-Phosphonooxypyruvate + NADH + H+ (R01513, EC 1.1.1.95). Catalysed by D-3-phosphoglycerate dehydrogenase / 2-oxoglutarate reductase: H8S51_012810.
O-Phospho-L-serine => L-Cysteine. O-Phospho-L-serine + Hydrogen sulfide <=> L-Cysteine + Orthophosphate (R07274, EC 2.5.1.47). Catalysed by cysteine synthase: cysK.

This pathway is Cysteine and methionine metabolism - Roseburia rectibacter.
KEGG pathway rrk00270
Class: Metabolism > Amino acid metabolism

[Modules complete in this genome]
Cysteine biosynthesis, serine => cysteine (M00021)
Methionine biosynthesis, aspartate => homoserine => methionine (M00017)
